Organism: Arabis alpina
Source: PlantRegMap
Method: promoter scan with the factor's binding motif, no further support

Genes with the motif in their promoter (536):
AALP_AAs51800U000200, AALP_AAs52786U000200, AALP_AA8G347600, AALP_AA7G142200, AALP_AA7G141100, AALP_AA8G000400, AALP_AAs68437U000300, AALP_AA4G089800, AALP_AA4G080600, AALP_AA2G022500, AALP_AA8G429200, AALP_AA4G132700, AALP_AA7G081900, AALP_AA8G335400, AALP_AA8G414400, AALP_AAs39015U000100, AALP_AA5G238000, AALP_AA8G173200, AALP_AA2G117000, AALP_AA6G089800, AALP_AA6G349600, AALP_AA3G349300, AALP_AA1G193300, AALP_AAs67063U000100, AALP_AAs58985U000100,
AALP_AA2G129400, AALP_AA7G025100, AALP_AA1G333500, AALP_AA3G255000, AALP_AA4G149700, AALP_AA2G009700, AALP_AA1G298000, AALP_AA8G159500, AALP_AA6G204700, AALP_AA1G263000, AALP_AA7G198900, AALP_AA3G269400, AALP_AA6G142900, AALP_AA5G037300, AALP_AA2G048900, AALP_AA8G248100, AALP_AA8G015300, AALP_AA7G044300, AALP_AA6G359700, AALP_AAs39140U000600, AALP_AA3G002000, AALP_AA7G050500, AALP_AAs73216U000100, AALP_AA5G144100, AALP_AA8G127300,
AALP_AA8G450700, AALP_AA3G095300, AALP_AA8G220600, AALP_AA7G133700, AALP_AA4G259200, AALP_AAs39512U000100, AALP_AA3G278800, AALP_AA2G237700, AALP_AAs61749U000100, AALP_AA6G073100, AALP_AA6G246000, AALP_AA2G048100, AALP_AA5G154100, AALP_AA8G040600, AALP_AA5G083600, AALP_AA6G233500, AALP_AA3G158400, AALP_AA2G164600, AALP_AA3G247200, AALP_AA8G129100, AALP_AA8G307100, AALP_AA5G027500, AALP_AA7G170000, AALP_AA4G242200, AALP_AAs66747U002100,
AALP_AA8G147300, AALP_AA3G139000, AALP_AA5G261300, AALP_AA8G473400, AALP_AA3G019900, AALP_AA5G240400, AALP_AA3G264200, AALP_AA7G127300, AALP_AA4G078200, AALP_AA8G337500, AALP_AA8G341200, AALP_AA8G200500, AALP_AA6G123000, AALP_AAs55143U000300, AALP_AA5G217700, AALP_AA7G013600, AALP_AA4G201200, AALP_AA8G333000, AALP_AA7G141500, AALP_AA5G046500, AALP_AA8G205500, AALP_AA4G088800, AALP_AA3G290900, AALP_AA6G045300, AALP_AA7G145200,
AALP_AAs49362U000300, AALP_AA4G061300, AALP_AA3G209700, AALP_AAs68278U000100, AALP_AA7G096500, AALP_AA3G072900, AALP_AA3G294500, AALP_AA6G302000, AALP_AA3G317700, AALP_AA8G340300, AALP_AA4G089000, AALP_AAs62112U000200, AALP_AAs67244U000100, AALP_AA1G221000, AALP_AA7G268200, AALP_AA6G334900, AALP_AA6G054800, AALP_AAs74380U000100, AALP_AA6G228300, AALP_AA3G278100, AALP_AA7G115100, AALP_AA2G177800, AALP_AA4G261400, AALP_AA2G101300, AALP_AA6G052900,
AALP_AA8G343900, AALP_AA2G149300, AALP_AA3G292700, AALP_AA5G212900, AALP_AA5G087400, AALP_AA6G044100, AALP_AA5G253300, AALP_AA8G050700, AALP_AA6G235700, AALP_AAs55754U000100, AALP_AA7G236700, AALP_AA5G217600, AALP_AAs46602U000100, AALP_AA2G060300, AALP_AA6G041700, AALP_AA4G127300, AALP_AA5G177700, AALP_AA2G008800, AALP_AA8G435300, AALP_AA5G142400, AALP_AA7G009400, AALP_AA3G039100, AALP_AA4G152000, AALP_AAs69744U000100, AALP_AA5G240500,
AALP_AA6G126100, AALP_AA8G205600, AALP_AA2G022400, AALP_AA1G266800, AALP_AA1G236300, AALP_AAs53541U000100, AALP_AA1G288500, AALP_AA7G012200, AALP_AAs46730U000300, AALP_AA8G409900, AALP_AAs52028U000100, AALP_AA6G073200, AALP_AA7G210700, AALP_AA5G008600, AALP_AA6G298900, AALP_AA7G109500, AALP_AA3G349200, AALP_AAs50696U000100, AALP_AA2G075800, AALP_AA8G410700, AALP_AA4G187900, AALP_AA1G137600, AALP_AA6G350800, AALP_AA8G187500, AALP_AA3G036100,
AALP_AA5G130900, AALP_AA4G017700, AALP_AA7G081700, AALP_AA6G121600, AALP_AA7G009100, AALP_AA8G312200, AALP_AA3G083500, AALP_AA3G314700, AALP_AA3G047700, AALP_AAs60104U000100, AALP_AAs47082U000100, AALP_AA4G099000, AALP_AA3G109600, AALP_AA6G213800, AALP_AAs73682U000100, AALP_AAs53641U000200, AALP_AAs67696U001000, AALP_AA4G242300, AALP_AA3G172600, AALP_AA3G202700, AALP_AA6G238100, AALP_AAs40338U000200, AALP_AA3G011800, AALP_AA1G316400, AALP_AAs61042U000100,
AALP_AA3G009900, AALP_AA1G199900, AALP_AA3G091300, AALP_AA8G121500, AALP_AA6G246700, AALP_AA1G105100, AALP_AAs61459U000400, AALP_AA4G017400, AALP_AA6G018800, AALP_AA5G136100, AALP_AA4G032500, AALP_AA1G124200, AALP_AA5G083200, AALP_AA6G095000, AALP_AAs61551U000600, AALP_AA3G293000, AALP_AAs48021U000700, AALP_AAs59358U000100, AALP_AA3G256100, AALP_AA7G071600, AALP_AA8G370600, AALP_AA1G283500, AALP_AA2G025800, AALP_AA6G261600, AALP_AA3G019400,
AALP_AA1G274100, AALP_AAs67805U000100, AALP_AA8G266800, AALP_AA5G068100, AALP_AA1G198900, AALP_AA3G188600, AALP_AAs67487U000100, AALP_AA1G054300, AALP_AA6G301300, AALP_AA8G051700, AALP_AA8G294200, AALP_AA6G211200, AALP_AA6G226800, AALP_AA7G141000, AALP_AA1G010400, AALP_AA3G145900, AALP_AA1G159500, AALP_AA2G034900, AALP_AA7G009000, AALP_AA1G208800, AALP_AA3G085400, AALP_AAs67670U000200, AALP_AA8G398100, AALP_AAs65278U000300, AALP_AA8G246500,
AALP_AA8G336000, AALP_AA7G172700, AALP_AAs52007U000500, AALP_AA4G015500, AALP_AA6G083600, AALP_AA7G251500, AALP_AA3G231800, AALP_AA8G067600, AALP_AA1G040300, AALP_AA4G121300, AALP_AAs50735U001000, AALP_AA4G194800, AALP_AAs49101U000200, AALP_AA6G307500, AALP_AA1G269400, AALP_AAs43532U000200, AALP_AAs56912U000300, AALP_AAs68725U000200, AALP_AA7G102800, AALP_AAs72716U000200, AALP_AA3G186200, AALP_AA1G182300, AALP_AA2G030800, AALP_AAs56901U000100, AALP_AA8G188500,
AALP_AA6G166100, AALP_AA6G183500, AALP_AA3G082400, AALP_AA7G121000, AALP_AA3G283000, AALP_AAs74414U000100, AALP_AA8G011500, AALP_AA2G092500, AALP_AAs40079U000200, AALP_AA8G121400, AALP_AA2G063800, AALP_AA2G032900, AALP_AA8G366200, AALP_AA8G390600, AALP_AA8G270700, AALP_AAs66525U000100, AALP_AA6G137700, AALP_AA3G268800, AALP_AA1G031600, AALP_AA8G325700, AALP_AA3G226900, AALP_AA8G375900, AALP_AA2G222600, AALP_AA1G242600, AALP_AA8G284700,
AALP_AA1G208700, AALP_AA2G098100, AALP_AA6G242600, AALP_AA1G093500, AALP_AA6G117400, AALP_AA8G191900, AALP_AA4G060400, AALP_AA4G098200, AALP_AA3G288900, AALP_AA2G027500, AALP_AA1G166800, AALP_AA8G199400, AALP_AA6G235000, AALP_AA8G341700, AALP_AA8G492400, AALP_AA1G222800, AALP_AA6G326000, AALP_AA1G340100, AALP_AA1G247600, AALP_AA8G199200, AALP_AA1G322700, AALP_AA8G507700, AALP_AA2G134600, AALP_AA7G227800, AALP_AA4G103400,
AALP_AA1G331500, AALP_AA3G346700, AALP_AA2G118500, AALP_AA8G144100, AALP_AA6G001900, AALP_AA2G086500, AALP_AA7G073200, AALP_AA3G180000, AALP_AA5G093200, AALP_AA1G221100, AALP_AA1G244100, AALP_AA4G062200, AALP_AA2G130400, AALP_AA4G026400, AALP_AA3G056500, AALP_AAs71109U000300, AALP_AA8G041300, AALP_AA8G039400, AALP_AA3G010000, AALP_AAs40079U000100, AALP_AA5G153200, AALP_AA2G080400, AALP_AA8G207600, AALP_AA7G106200, AALP_AA8G258200,
AALP_AAs73675U000500, AALP_AA8G510300, AALP_AA8G511300, AALP_AA1G164400, AALP_AA7G091100, AALP_AA3G257700, AALP_AA8G137400, AALP_AA2G140000, AALP_AA7G120500, AALP_AA8G368500, AALP_AA7G088700, AALP_AA4G099100, AALP_AAs71412U000100, AALP_AA4G260400, AALP_AA6G337200, AALP_AA8G254600, AALP_AA3G335800, AALP_AA7G120200, AALP_AA2G047600, AALP_AA4G039700, AALP_AA8G484700, AALP_AA2G215600, AALP_AA5G129700, AALP_AA1G036200, AALP_AA3G273800,
AALP_AA8G006300, AALP_AA8G197100, AALP_AA1G199100, AALP_AA1G227400, AALP_AAs67696U001100, AALP_AA6G220100, AALP_AA5G077500, AALP_AA1G173500, AALP_AAs73797U000100, AALP_AA2G140100, AALP_AA2G177700, AALP_AA1G315700, AALP_AA6G180300, AALP_AA6G030100, AALP_AAs75002U000100, AALP_AA8G439400, AALP_AAs51720U000700, AALP_AA4G136800, AALP_AA8G507200, AALP_AA8G278300, AALP_AA3G023900, AALP_AA5G219900, AALP_AA4G163300, AALP_AA3G285100, AALP_AAs65278U000400,
AALP_AAs42659U000100, AALP_AA2G040400, AALP_AA7G078500, AALP_AA8G382800, AALP_AA8G496800, AALP_AA4G017600, AALP_AA8G178000, AALP_AA1G019500, AALP_AA8G509700, AALP_AA5G055700, AALP_AA1G282400, AALP_AAs42393U000600, AALP_AA5G027300, AALP_AA8G047400, AALP_AA8G317800, AALP_AA3G265100, AALP_AA6G323200, AALP_AA3G301700, AALP_AAs46504U000200, AALP_AA6G277300, AALP_AAs66709U000100, AALP_AA6G160100, AALP_AA6G263300, AALP_AA4G181300, AALP_AA4G272100,
AALP_AA5G222400, AALP_AA7G145100, AALP_AA4G025300, AALP_AA8G188400, AALP_AA1G331700, AALP_AA6G056800, AALP_AA7G184500, AALP_AAs46524U000300, AALP_AA6G104900, AALP_AA1G209100, AALP_AA2G130900, AALP_AA8G036100, AALP_AA1G010100, AALP_AA3G253400, AALP_AA3G202600, AALP_AA8G143200, AALP_AA7G148800, AALP_AA8G040700, AALP_AA7G141300, AALP_AA3G252400, AALP_AA7G065700, AALP_AA2G197100, AALP_AA3G168100, AALP_AAs75054U000200, AALP_AA4G206600,
AALP_AA7G279800, AALP_AA8G055800, AALP_AA6G217000, AALP_AA1G331800, AALP_AA3G301900, AALP_AA1G221400, AALP_AA8G251700, AALP_AA7G078000, AALP_AA6G196200, AALP_AA2G235600, AALP_AA6G206300, AALP_AA8G428400, AALP_AA5G274000, AALP_AA7G219700, AALP_AAs60104U000200, AALP_AA1G312200, AALP_AA5G087300, AALP_AA2G081600, AALP_AA1G153400, AALP_AA8G333100, AALP_AA4G111000, AALP_AA6G099500, AALP_AA6G349500, SPL12, AALP_AA7G188100,
AALP_AA6G221400, AALP_AA4G115700, AALP_AA7G084000, AALP_AA6G153500, AALP_AAs39993U000400, AALP_AA8G191700, AALP_AA5G229700, AALP_AA8G223000, AALP_AA2G084500, AALP_AA8G347500, AALP_AA6G278000, AALP_AAs42753U000200, AALP_AA8G233800, AALP_AAs67754U000100, AALP_AA4G088900, AALP_AA7G137700, AALP_AA6G097800, AALP_AAs42393U000200, AALP_AA3G252700, AALP_AA1G289500, AALP_AA4G161200, AALP_AAs58574U000700, AALP_AA4G013400, AALP_AA3G368200, AALP_AAs42262U000500,
AALP_AA8G368400, AALP_AA7G153800, AALP_AA4G001500, AALP_AAs39056U000500, AALP_AA7G180400, AALP_AA5G153600, AALP_AA8G245800, AALP_AAs64727U000100, AALP_AA2G140500, AALP_AA3G284600, AALP_AA2G078800, AALP_AA1G271300, AALP_AAs41118U000100, AALP_AA4G272200, AALP_AA8G499100, AALP_AA5G087200, AALP_AA2G116800, AALP_AA1G276200, AALP_AA8G499200, AALP_AA8G361200, AALP_AA6G275100, AALP_AA3G154300, AALP_AA5G229000, AALP_AA2G032800, AALP_AA2G064000,
AALP_AA3G340600, AALP_AA2G151200, AALP_AA8G031800, AALP_AA6G309400, AALP_AA1G181200, AALP_AA6G181900, AALP_AA2G023700, AALP_AA3G098200, AALP_AAs43932U000200, AALP_AA6G146300, AALP_AAs72209U000400

Regulon: AALP_AA6G178300 targets
